MapMan bin: Protein biosynthesis > translation initiation > Pre-Initiation Complex (PIC) module > eIF3 mRNA-to-PIC binding complex > component eIF3i
Species: Beta vulgaris subsp. vulgaris
Database: MapMan bin assignment (MapMan store resource 534)
Identifier: 17.3.1.3.9
Parent bin: Protein biosynthesis > translation initiation > Pre-Initiation Complex (PIC) module > eIF3 mRNA-to-PIC binding complex

Genes assigned to this bin (1):
- bv5_111430_iyty
